L-alanine degradation via dehydrogenase pathway in Microcella alkalica

Class: Amino-acid degradation. Proteins placed by automatic annotation (unreviewed entries).

Sub-pathway: NH(3) and pyruvate from L-alanine
Step 1 of 1: alanine dehydrogenase (EC 1.4.1.1). Genes: FHX53_000360 (A0A839E657)
  L-alanine + NAD(+) + H2O = pyruvate + NH4(+) + NADH + H(+) [RHEA:18405]
